Peptidoglycan recycling in Candidatus Regiella insecticola 5.15

Class: Cell wall biogenesis. Proteins placed by automatic annotation (unreviewed entries).

Member: N-acetylmuramic acid 6-phosphate etherase (EC 4.2.1.126). Genes: murQ (Rin_00011300, G2GZB5)
  N-acetyl-D-muramate 6-phosphate + H2O = N-acetyl-D-glucosamine 6-phosphate + (R)-lactate [RHEA:26410]
